Pathway: Glyoxylate and dicarboxylate metabolism - Marinivivus vitaminiproducens
KEGG pathway mvp00630
Organism: Marinivivus vitaminiproducens (Prokaryotes > Bacteria > Alphaproteobacteria > Marinivivus)
Genes are placed on KEGG's reference pathway by orthology. The organism may not use every step.
Only part of this genome's gene assignments is listed here.
Class: Metabolism > Carbohydrate metabolism

Reactions
  Glycine => Ammonia. Glycine + Tetrahydrofolate + NAD+ <=> 5,10-Methylenetetrahydrofolate + Ammonia + CO2 + NADH + H+ (R01221, EC 1.4.1.27). Catalysed by glycine cleavage system T protein (aminomethyltransferase): gcvT (P4R82_05105).
  Glycolaldehyde <=> Glycolate. Glycolaldehyde + NAD+ + H2O <=> Glycolate + NADH + H+ (R01333, EC 1.2.1.21). Catalysed by lactaldehyde dehydrogenase / glycolaldehyde dehydrogenase: aldA (P4R82_21750).
  Acetate => Acetyl-CoA. ATP + Acetate + CoA <=> AMP + Diphosphate + Acetyl-CoA (R00235, EC 6.2.1.1). Catalysed by acetyl-CoA synthetase: acs (P4R82_14415).
